ecModel_batch_improved (Yeast-Species-GEMs, ec_Zygosaccharomyces_rouxii_GEM): Pentose phosphate pathway
Organism: Zygosaccharomyces rouxii
35 reactions and 19 genes.

1. deoxyribokinase (No1) (r_0332No1)
   2-deoxy-D-ribose + ATP + 2.7233e-05 prot_C5DUM1 -> 2-deoxy-D-ribose 5-phosphate + ADP + H+  (cytoplasm)
   Genes: RBK1 [C5DUM1_ZYGRC]

2. ribokinase (No1) (r_0969No1)
   ATP + D-ribose + 2.572e-05 prot_C5DUM1 -> ADP + H+ + ribose-5-phosphate  (cytoplasm)
   Genes: RBK1 [C5DUM1_ZYGRC]

3. phosphoribosylpyrophosphate synthetase (r_0916), EC 2.7.6.1
   ATP + ribose-5-phosphate -> AMP + H+ + PRPP  (cytoplasm)
   Genes: (C5DS15_ZYGRC and ZYRO0B03322g [C5DQV6_ZYGRC]) or (C5DS15_ZYGRC and C5DQQ9_ZYGRC) or (ZYRO0B03322g [C5DQV6_ZYGRC] and C5DR16_ZYGRC)

4. transketolase 1 (r_1049), EC 2.2.1.1
   D-xylulose 5-phosphate + ribose-5-phosphate -> glyceraldehyde 3-phosphate + sedoheptulose 7-phosphate  (cytoplasm)
   Genes: ZYRO0C16632g [C5DUG8_ZYGRC]

5. transketolase 1 (reversible) (r_1049_REV), EC 2.2.1.1
   glyceraldehyde 3-phosphate + sedoheptulose 7-phosphate -> D-xylulose 5-phosphate + ribose-5-phosphate  (cytoplasm)
   Genes: ZYRO0C16632g [C5DUG8_ZYGRC]

6. transketolase 2 (r_1050), EC 2.2.1.1
   D-erythrose 4-phosphate + D-xylulose 5-phosphate -> D-fructose 6-phosphate + glyceraldehyde 3-phosphate  (cytoplasm)
   Genes: ZYRO0C16632g [C5DUG8_ZYGRC]

7. transketolase 2 (reversible) (r_1050_REV), EC 2.2.1.1
   D-fructose 6-phosphate + glyceraldehyde 3-phosphate -> D-erythrose 4-phosphate + D-xylulose 5-phosphate  (cytoplasm)
   Genes: ZYRO0C16632g [C5DUG8_ZYGRC]

8. sedoheptulose 1,7-bisphosphate D-glyceraldehyde-3-phosphate-lyase (reversible) (No1) (r_0990_REVNo1)
   D-erythrose 4-phosphate + dihydroxyacetone phosphate + 0.13889 prot_C5E4J1 -> sedoheptulose 1,7-bisphosphate  (cytoplasm)
   Genes: C5E4J1_ZYGRC

9. sedoheptulose 1,7-bisphosphate D-glyceraldehyde-3-phosphate-lyase (No1) (r_0990No1)
   sedoheptulose 1,7-bisphosphate + 0.092593 prot_C5E4J1 -> D-erythrose 4-phosphate + dihydroxyacetone phosphate  (cytoplasm)
   Genes: C5E4J1_ZYGRC

10. transaldolase (reversible) (No1) (r_1048_REVNo1)
   D-erythrose 4-phosphate + D-fructose 6-phosphate + 1.213e-05 prot_C5DNZ5 -> glyceraldehyde 3-phosphate + sedoheptulose 7-phosphate  (cytoplasm)
   Genes: ZYRO0A12914g [C5DNZ5_ZYGRC]

11. transaldolase (No1) (r_1048No1)
   glyceraldehyde 3-phosphate + sedoheptulose 7-phosphate + 1.213e-05 prot_C5DNZ5 -> D-erythrose 4-phosphate + D-fructose 6-phosphate  (cytoplasm)
   Genes: ZYRO0A12914g [C5DNZ5_ZYGRC]

12. phosphofructokinase (arm) (arm_r_0886)
   ATP + D-fructose 6-phosphate -> pmet_r_0886  (cytoplasm)
   Genes: C5DRF9_ZYGRC or C5DVS9_ZYGRC

13. phosphofructokinase (No1) (r_0886No1)
   pmet_r_0886 + 7.7809e-07 prot_C5DRF9 -> ADP + D-fructose 1,6-bisphosphate + H+  (cytoplasm)
   Genes: C5DRF9_ZYGRC

14. fructose-bisphosphatase (r_0449), EC 3.1.3.11
   D-fructose 1,6-bisphosphate + H2O -> D-fructose 6-phosphate + phosphate  (cytoplasm)
   Genes: C5DRC2_ZYGRC

15. glucose-6-phosphate isomerase (reversible) (No1) (r_0467_REVNo1)
   D-fructose 6-phosphate + 4.2735e-07 prot_C5DP01 -> D-glucose 6-phosphate  (cytoplasm)
   Genes: C5DP01_ZYGRC

16. phosphoglucomutase (r_0888), EC 5.4.2.2
   D-glucose 6-phosphate -> D-glucose 1-phosphate  (cytoplasm)
   Genes: C5DZ94_ZYGRC

17. phosphoglucomutase (reversible) (r_0888_REV), EC 5.4.2.2
   D-glucose 1-phosphate -> D-glucose 6-phosphate  (cytoplasm)
   Genes: C5DZ94_ZYGRC

18. glucose 6-phosphate dehydrogenase (No1) (r_0466No1)
   D-glucose 6-phosphate + NADP(+) + 4.8648e-07 prot_C5DYT8 -> 6-O-phosphono-D-glucono-1,5-lactone + H+ + NADPH  (cytoplasm)
   Genes: C5DYT8_ZYGRC

19. 6-phosphogluconolactonase (r_0091), EC 3.1.1.31
   6-O-phosphono-D-glucono-1,5-lactone + H2O -> 6-phospho-D-gluconate + H+  (cytoplasm)
   Genes: ZYRO0C11484g [C5DTU9_ZYGRC]

20. phosphogluconate dehydrogenase (No1) (r_0889No1)
   6-phospho-D-gluconate + NADP(+) + 3.8052e-06 prot_C5DVM4 -> carbon dioxide + D-ribulose 5-phosphate + NADPH  (cytoplasm)
   Genes: ZYRO0D07876g [C5DVM4_ZYGRC]

21. ribose-5-phosphate isomerase (r_0982), EC 5.3.1.6
   D-ribulose 5-phosphate -> ribose-5-phosphate  (cytoplasm)
   Genes: C5E421_ZYGRC

22. phosphopentomutase (reversible) (r_0907_REV), EC 5.4.2.2, 5.4.2.7
   ribose-5-phosphate -> alpha-D-ribose 1-phosphate(2-)  (cytoplasm)
   Genes: C5DZ94_ZYGRC or ZYRO0G14212g [C5E0N3_ZYGRC]

23. phosphopentomutase (r_0907), EC 5.4.2.2, 5.4.2.7
   alpha-D-ribose 1-phosphate(2-) -> ribose-5-phosphate  (cytoplasm)
   Genes: C5DZ94_ZYGRC or ZYRO0G14212g [C5E0N3_ZYGRC]

24. ribose-5-phosphate isomerase (reversible) (r_0982_REV), EC 5.3.1.6
   ribose-5-phosphate -> D-ribulose 5-phosphate  (cytoplasm)
   Genes: C5E421_ZYGRC

25. ribulose 5-phosphate 3-epimerase (No1) (r_0984No1)
   D-ribulose 5-phosphate + 2.1368e-07 prot_C5DV34 -> D-xylulose 5-phosphate  (cytoplasm)
   Genes: C5DV34_ZYGRC

26. ribulose 5-phosphate 3-epimerase (reversible) (No1) (r_0984_REVNo1)
   D-xylulose 5-phosphate + 2.1368e-07 prot_C5DV34 -> D-ribulose 5-phosphate  (cytoplasm)
   Genes: C5DV34_ZYGRC

27. glucose-6-phosphate isomerase (No1) (r_0467No1)
   D-glucose 6-phosphate + 2.7778e-07 prot_C5DP01 -> D-fructose 6-phosphate  (cytoplasm)
   Genes: C5DP01_ZYGRC

28. fructose-bisphosphate aldolase (No1) (r_0450No1)
   D-fructose 1,6-bisphosphate + 4.3066e-06 prot_C5E4J1 -> dihydroxyacetone phosphate + glyceraldehyde 3-phosphate  (cytoplasm)
   Genes: C5E4J1_ZYGRC

29. D-fructose 1-phosphate D-glyceraldehyde-3-phosphate-lyase (reversible) (No1) (r_0322_REVNo1)
   D-glyceraldehyde + dihydroxyacetone phosphate + 0.13889 prot_C5E4J1 -> D-fructose 1-phosphate  (cytoplasm)
   Genes: C5E4J1_ZYGRC

30. D-fructose 1-phosphate D-glyceraldehyde-3-phosphate-lyase (No1) (r_0322No1)
   D-fructose 1-phosphate + 4.5687e-05 prot_C5E4J1 -> D-glyceraldehyde + dihydroxyacetone phosphate  (cytoplasm)
   Genes: C5E4J1_ZYGRC

31. fructose-bisphosphate aldolase (reversible) (No1) (r_0450_REVNo1)
   dihydroxyacetone phosphate + glyceraldehyde 3-phosphate + 0.13889 prot_C5E4J1 -> D-fructose 1,6-bisphosphate  (cytoplasm)
   Genes: C5E4J1_ZYGRC

32. phosphofructokinase (No2) (r_0886No2)
   pmet_r_0886 + 7.7809e-07 prot_C5DVS9 -> ADP + D-fructose 1,6-bisphosphate + H+  (cytoplasm)
   Genes: C5DVS9_ZYGRC

33. phosphofructokinase (s7p) (arm) (arm_r_0887)
   ATP + sedoheptulose 7-phosphate -> pmet_r_0887  (cytoplasm)
   Genes: C5DRF9_ZYGRC or C5DVS9_ZYGRC

34. phosphofructokinase (s7p) (No1) (r_0887No1)
   7.7809e-07 prot_C5DRF9 + pmet_r_0887 -> ADP + H+ + sedoheptulose 1,7-bisphosphate  (cytoplasm)
   Genes: C5DRF9_ZYGRC

35. phosphofructokinase (s7p) (No2) (r_0887No2)
   7.7809e-07 prot_C5DVS9 + pmet_r_0887 -> ADP + H+ + sedoheptulose 1,7-bisphosphate  (cytoplasm)
   Genes: C5DVS9_ZYGRC

Genes: ZYRO0C11484g, C5DRC2_ZYGRC, C5DZ94_ZYGRC, ZYRO0G14212g, C5DS15_ZYGRC, ZYRO0B03322g, C5DQQ9_ZYGRC, C5DR16_ZYGRC, C5E421_ZYGRC, ZYRO0C16632g, C5E4J1_ZYGRC, RBK1, C5DYT8_ZYGRC, C5DP01_ZYGRC, C5DRF9_ZYGRC, C5DVS9_ZYGRC, ZYRO0D07876g, C5DV34_ZYGRC, ZYRO0A12914g